Organism: Sus scrofa

Receptors in cell-cell communication lists:
- ITGB1 (Integrin beta-1): listed by ConnectomeDB2025; inferred from the human pair; PMID 9501082
- LOC100513863: listed by ConnectomeDB2025; inferred from the human pair; PMID 25320078
- LOC100515209: listed by ConnectomeDB2025; inferred from the human pair; PMID 25320078
- SIGLEC5: listed by ConnectomeDB2025; inferred from the human pair; PMID 25320078

Ligand: LGALS3BP